Urea cycle in Dyella marensis

Class: Nitrogen metabolism. Proteins placed by automatic annotation (unreviewed entries).

Sub-pathway: L-ornithine and urea from L-arginine
Step 1 of 1: arginase (EC 3.5.3.1). Genes: SAMN02799615_04086 (A0A1I2JJ25)
  L-arginine + H2O = urea + L-ornithine [RHEA:20569]
